Organism: Rummeliibacillus stabekisii. Proteins placed by automatic annotation (unreviewed entries).

Member: acyl phosphate:glycerol-3-phosphate acyltransferase (EC 2.3.1.275). Genes: plsY (ATY39_05605, A0A143HB79)
  an acyl phosphate + sn-glycerol 3-phosphate = a 1-acyl-sn-glycero-3-phosphate + phosphate [RHEA:34075]
Member: phosphate acyltransferase (EC 2.3.1.274). Genes: plsX (ATY39_02455, A0A143HAB5)
  a fatty acyl-[ACP] + phosphate = an acyl phosphate + holo-[ACP] [RHEA:42292]

Pathway: phospholipid metabolism (lipid metabolism) in Rummeliibacillus stabekisii.
